Sulfur metabolism - Cronobacter turicensis
KEGG pathway ctu00920
Organism: Cronobacter turicensis (Prokaryotes > Bacteria > Enterobacteria > Cronobacter)
Genes are placed on KEGG's reference pathway by orthology. The organism may not use every step.
Class: Metabolism > Energy metabolism

Sulfur is an essential element for life and the metabolism of organic sulfur compounds plays an important role in the global sulfur cycle. Sulfur occurs in various oxidation states ranging from +6 in sulfate to -2 in sulfide (H2S). Sulfate reduction can occur in both an energy consuming assimilatory pathway and an energy producing dissimilatory pathway. The assimilatory pathway, which is found in a wide range of organisms, produces reduced sulfur compounds for the biosynthesis of S-containing amino acids and does not lead to direct excretion of sulfide. In the dissimilatory pathway, which is restricted to obligatory anaerobic bacterial and archaeal lineages, sulfate (or sulfur) is the terminal electron acceptor of the respiratory chain producing large quantities of inorganic sulfide. Both pathways start from the activation of sulfate by reaction with ATP to form adenylyl sulfate (APS). In the assimilatory pathway APS is converted to 3'-phosphoadenylyl sulfate (PAPS) and then reduced to sulfite, and sulfite is further reduced to sulfide by the assimilatory sulfite reductase. In the dissimilatory pathway APS is directly reduced to sulfite, and sulfite is further reduced to sulfide by the dissimilatory sulfite reductase. The capacity for oxidation of sulfur is quite widespread among bacteria and archaea, comprising phototrophs and chemolithoautotrophs. The SOX (sulfur-oxidation) system is a well-known sulfur oxidation pathway and is found in both photosynthetic and non-photosynthetic sulfur-oxidizing bacteria. Green sulfur bacteria and purple sulfur bacteria carry out anoxygenic photosynthesis with reduced sulfur compounds such as sulfide and elemental sulfur, as well as thiosulfate (in some species with the SOX system), as the electron donor for photoautotrophic growth. In some chemolithoautotrophic sulfur oxidizers (such as Thiobacillus denitrificans), it has been suggested that dissimilatory sulfur reduction enzymes operate in the reverse direction, forming a sulfur oxidation pathway from sulfite to APS and then to sulfate.

[Assimilatory sulfate reduction, sulfate => H2S (module M00176, complete in this genome)]
1) Sulfate <=> Adenylyl sulfate. ATP + Sulfate <=> Diphosphate + Adenylyl sulfate (R00529, EC 2.7.7.4). Catalysed by sulfate adenylyltransferase subunit 1: cysN (CTU_33240); sulfate adenylyltransferase subunit 2: cysD (CTU_33250).
2) Adenylyl sulfate => 3'-Phosphoadenylyl sulfate. ATP + Adenylyl sulfate <=> ADP + 3'-Phosphoadenylyl sulfate (R00509, EC 2.7.1.25). Catalysed by adenylylsulfate kinase: cysC (CTU_33230).
3) 3'-Phosphoadenylyl sulfate => Sulfite. Thioredoxin + 3'-Phosphoadenylyl sulfate <=> Thioredoxin disulfide + Sulfite + Adenosine 3',5'-bisphosphate (R02021, EC 1.8.4.8). Catalysed by phosphoadenosine phosphosulfate reductase: cysH (CTU_33280).
4) Sulfite <=> Hydrogen sulfide. Hydrogen sulfide + 3 NADP+ + 3 H2O <=> Sulfite + 3 NADPH + 3 H+ (R00858, EC 1.8.1.2). Catalysed by sulfite reductase (NADPH) flavoprotein alpha-component: cysJ (CTU_33300); sulfite reductase (NADPH) hemoprotein beta-component: cysI (CTU_33290).

[Cysteine biosynthesis, serine => cysteine (module M00021, complete in this genome)]
1) L-Serine => O-Acetyl-L-serine. L-Serine + Acetyl-CoA <=> O-Acetyl-L-serine + CoA (R00586, EC 2.3.1.30). Catalysed by serine O-acetyltransferase: cysE (CTU_41160).
2) O-Acetyl-L-serine + Hydrogen sulfide => L-Cysteine. O-Acetyl-L-serine + Hydrogen sulfide <=> L-Cysteine + Acetate (R00897, EC 2.5.1.47). Catalysed by cysteine synthase: cysK (CTU_30110).

[Further reactions]
* 3'-Phosphoadenylyl sulfate => Adenylyl sulfate. 3'-Phosphoadenylyl sulfate + H2O <=> Adenylyl sulfate + Orthophosphate (R00508, EC 3.1.3.7). Catalysed by 3'(2'), 5'-bisphosphate nucleotidase: cysQ (CTU_36530).
* O-Succinyl-L-homoserine + Hydrogen sulfide => Succinate + L-Homocysteine. O-Succinyl-L-homoserine + Hydrogen sulfide <=> L-Homocysteine + Succinate (R01288, EC 2.5.1.48). Catalysed by cystathionine gamma-synthase: metB (CTU_01800).
* Dimethyl sulfoxide => Dimethyl sulfide. Dimethyl sulfide + Menaquinone + H2O <=> Dimethyl sulfoxide + Menaquinol (R09501, EC 1.8.5.3). Catalysed by anaerobic dimethyl sulfoxide reductase subunit A: dmsA (CTU_22100); anaerobic dimethyl sulfoxide reductase subunit B: dmsB (CTU_22110).
* Thiosulfate => Sulfite. Thiosulfate + Cyanide ion <=> Sulfite + Thiocyanate (R01931, EC 2.8.1.1). Catalysed by thiosulfate/3-mercaptopyruvate sulfurtransferase: sseA (CTU_31180); thiosulfate sulfurtransferase: glpE (CTU_39330).
* L-Homoserine => O-Succinyl-L-homoserine. Succinyl-CoA + L-Homoserine <=> CoA + O-Succinyl-L-homoserine (R01777, EC 2.3.1.46). Catalysed by homoserine O-succinyltransferase/O-acetyltransferase: metA (CTU_38050).
* Taurine => Sulfite. Taurine + 2-Oxoglutarate + Oxygen <=> Sulfite + Aminoacetaldehyde + Succinate + CO2 (R05320, EC 1.14.11.17). Catalysed by taurine dioxygenase: tauD (CTU_09410).
* Alkanesulfonate => Sulfite. Alkanesulfonate + Reduced FMN + Oxygen <=> Aldehyde + FMN + Sulfite + H2O (R07210, EC 1.14.14.5). Catalysed by FMN reductase: ssuE (CTU_15500); alkanesulfonate monooxygenase: ssuD (CTU_15480).
* Methanesulfonic acid => Sulfite. Methanesulfonic acid + Reduced FMN + Oxygen <=> FMN + Sulfite + H2O + Formaldehyde (R10206, EC 1.14.14.34, 1.14.14.5). Catalysed by FMN reductase: ssuE; alkanesulfonate monooxygenase: ssuD.

[Other genes on the map]
* cysP (CTU_30210): Thiosulfate-binding protein [K02048]
* sbp (CTU_41090): Sulfate-binding protein [K02048, K23163]
* cysU (CTU_30200): Sulfate transport system permease protein cysT [K02046]
* cysW (CTU_30190): Sulfate transport system permease protein cysW [K02047]
* cysA (CTU_30180): Sulfate/thiosulfate import ATP-binding protein cysA [K02045; EC 7.3.2.3]
* tauA (CTU_09380): Taurine-binding periplasmic protein [K15551]
* tauC (CTU_09400): Taurine transport system permease protein tauC [K15552]
* tauB (CTU_09390): Taurine import ATP-binding protein tauB [K10831; EC 7.6.2.7]
* ssuA (CTU_15490): Putative aliphatic sulfonates-binding protein [K15553]
* CTU_21080: hypothetical protein [K15553]
* ssuC (CTU_15470): Putative aliphatic sulfonates transport permease protein ssuC [K15554]
* CTU_21050: hypothetical protein [K15554]
* ssuB (CTU_15460): Aliphatic sulfonates import ATP-binding protein ssuB [K15555; EC 7.6.2.14]
* tauB (CTU_21060): Taurine import ATP-binding protein tauB [K15555; EC 7.6.2.14]

[Compounds on the reference map, across all species]
Acetate; Succinate; 3'-Phosphoadenylyl sulfate; Adenosine 3',5'-bisphosphate; Sulfate; L-Serine; Acetaldehyde; Sulfur; Sulfite; L-Cysteine; L-Homocysteine; Adenylyl sulfate; Taurine; L-Homoserine; Hydrogen sulfide; Thiosulfate; Methanethiol; Dimethyl sulfide; O-Acetyl-L-serine; O-Succinyl-L-homoserine; Trithionate; Tetrathionate; 2-(Methylthio)ethanesulfonate; S,S-Dimethyl-beta-propiothetin; 3-(Methylthio)propanoate; Dimethyl sulfone; Dimethyl sulfoxide; Methanesulfonic acid; Alkanesulfonate; S-Sulfanylglutathione; Polysulfide; 3-(Methylthio)propanoyl-CoA; 3-(Methylthio)acryloyl-CoA; Protein-trisulfide

[Modules complete in this genome]
* Cysteine biosynthesis, serine => cysteine (M00021)
* Assimilatory sulfate reduction, sulfate => H2S (M00176)

[Related pathways]
* Glycine, serine and threonine metabolism; Cysteine and methionine metabolism; Methane metabolism; Other carbon fixation pathways
